MapMan bin: Solute transport > carrier-mediated transport > CDF superfamily > CDF family > manganese cation transporter (Mn-CDF)
Species: Hordeum vulgare
Database: MapMan bin assignment (PLAZA 5.0)
Identifier: 24.2.9.2.2
Parent bin: Solute transport > carrier-mediated transport > CDF superfamily > CDF family

Genes assigned to this bin (5):
Horvu_MOREX_1H01G460900 Horvu_MOREX_4H01G366100 Horvu_MOREX_3H01G025800 Horvu_MOREX_6H01G493400 Horvu_MOREX_3H01G536200
